One subsystem of KBase model GCF_000968135.1, a genome-scale metabolic model of Magnetospira sp. QH-2: 5 reactions and 4 genes.
The model file names no subsystems; reactions are grouped by the subsystem or pathway that their identifiers have in BiGG, VMH, KEGG or MetaCyc, so a group may be only a fragment of its pathway.

- ATP + Toxopyrimidine <=> ADP + H+ + 4-Amino-5-phosphomethyl-2-methylpyrimidine in the cytosol. ATP:4-amino-5-hydroxymethyl-2-methylpyrimidine 5-phosphotransferase (EC 2.7.1.49), encoded by MGMAQ_RS06710.
- ATP + H+ + 4-Amino-5-phosphomethyl-2-methylpyrimidine <=> ADP + 4-Amino-2-methyl-5-diphosphomethylpyrimidine in the cytosol. ATP:4-amino-2-methyl-5-phosphomethylpyrimidine phosphotransferase (EC 2.7.4.7), encoded by MGMAQ_RS06710.
- 4-Methyl-5--2-phosphoethyl-thiazole + 4-Amino-2-methyl-5-diphosphomethylpyrimidine <=> PPi + Thiamine phosphate in the cytosol. 2-methyl-4-amino-5-hydroxymethylpyrimidine-diphosphate:4-methyl-5-(2-phosphoethyl)-thiazole 2-methyl-4-aminopyridine-5-methenyltransferase (EC 2.5.1.3), encoded by MGMAQ_RS06575.
- ATP + H+ + Thiamine phosphate <=> ADP + TPP in the cytosol. ATP:thiamin-phosphate phosphotransferase (EC 2.7.4.16), encoded by MGMAQ_RS09240.
- Pyruvate + H+ + Glyceraldehyde3-phosphate => CO2 + 1-deoxy-D-xylulose5-phosphate in the cytosol. 1-Deoxy-D-xylulose-5-phosphate pyruvate-lyase (carboxylating) (EC 2.2.1.7), encoded by MGMAQ_RS10860.

Subsystem: Thiamine metabolism